Organism: Cenchrus purpureus
Source: MapMan bin assignment (PLAZA 5.0)

Indole-3-pyruvic acid (IPyA) pathway (34):
GWHGAORA033028 GWHGAORA031708 GWHGAORA041945 GWHGAORA042341 GWHGAORA041944 GWHGAORA040720 GWHGAORA011682 GWHGAORA044099 GWHGAORA013311 GWHGAORA039215 GWHGAORA036019 GWHGAORA035689 GWHGAORA047407 GWHGAORA000980 GWHGAORA014064 GWHGAORA026319 GWHGAORA032268 GWHGAORA014024 GWHGAORA033026 GWHGAORA044700 GWHGAORA040312 GWHGAORA054579 GWHGAORA000200 GWHGAORA008879 GWHGAORA041173
GWHGAORA033027 GWHGAORA004298 GWHGAORA004299 GWHGAORA005196 GWHGAORA035228 GWHGAORA043299 GWHGAORA034241 GWHGAORA029822 GWHGAORA031724

Indole-3-acetamide (IAM) pathway (3):
GWHGAORA041780, GWHGAORA033186, GWHGAORA041779

MapMan bin: Phytohormone action > auxin > biosynthesis
Identifier: 11.2.1
Parent bin: Phytohormone action > auxin
Child terms with annotated genes: Phytohormone action > auxin > biosynthesis > indole-3-pyruvic acid (IPyA) pathway (34); Phytohormone action > auxin > biosynthesis > indole-3-acetamide (IAM) pathway (3)
